AGORA2 Alistipes timonensis ERR2221390: Glycolysis/gluconeogenesis
Organism: Alistipes timonensis ERR2221390
23 reactions and 30 genes.

- Ethanol + NAD+ ⇌ Acetaldehyde + H+ + NADH in the cytosol. alcohol dehydrogenase (ethanol) (EC 1.1.1.1, 1.1.1.71), encoded by ERR2221390.contigs.RAST.CDS.1488.
- Acetaldehyde + H2O + NAD+ → Acetate + 2 H+ + NADH in the cytosol. Aldehyde Dehydrogenase (Acetaldehyde, NAD) (EC 1.2.1.3, 1.2.1.5), encoded by ERR2221390.contigs.RAST.CDS.2018.
- Acetate + ATP + CoA → Acetyl-CoA + AMP + Diphosphate in the cytosol. Acetyl Coenzyme A Synthetase (EC 6.2.1.1), no gene assigned.
- D-Glycerate 2-phosphate ⇌ H2O + Phosphoenolpyruvate in the cytosol. Enolase (EC 4.2.1.11), encoded by ERR2221390.contigs.RAST.CDS.2903.
- ADP + H+ + Phosphoenolpyruvate → ATP + Pyruvate in the cytosol. Pyruvate Kinase (EC 2.7.1.40), encoded by ERR2221390.contigs.RAST.CDS.475.
- ATP + phosphate + Pyruvate → AMP + H+ + Phosphoenolpyruvate + Diphosphate in the cytosol. Pyruvate,phosphate dikinase. (EC 2.7.9.1), encoded by ERR2221390.contigs.RAST.CDS.412.
- ATP + H2O + Pyruvate → AMP + 2 H+ + Phosphoenolpyruvate + phosphate in the cytosol. phosphoenolpyruvate synthase (EC 2.7.9.2), encoded by ERR2221390.contigs.RAST.CDS.877.
- beta D-glucose ⇌ D-glucose in the cytosol. aldose 1-epimerase (glucose), reversible (EC 5.1.3.3), encoded by ERR2221390.contigs.RAST.CDS.305 or ERR2221390.contigs.RAST.CDS.3277 or ERR2221390.contigs.RAST.CDS.1372 or ERR2221390.contigs.RAST.CDS.1011 or ERR2221390.contigs.RAST.CDS.920.
- ATP + D-glucose → ADP + D-Glucose 6-phosphate + H+ in the cytosol. Hexokinase (D-Glucose:ATP) (EC 2.7.1.1, 2.7.1.2), encoded by ERR2221390.contigs.RAST.CDS.2546 or ERR2221390.contigs.RAST.CDS.2547 or ERR2221390.contigs.RAST.CDS.3354 or ERR2221390.contigs.RAST.CDS.2256 or ERR2221390.contigs.RAST.CDS.2590.
- D-Glucose 6-phosphate ⇌ beta-D-glucose 6-phosphate in the cytosol. alpha-D-Glucose 6-phosphate ketol-isomerase (EC 5.3.1.9), encoded by ERR2221390.contigs.RAST.CDS.887.
- beta-D-glucose 6-phosphate ⇌ D-Fructose 6-phosphate in the cytosol. beta-D-Glucose 6-phosphate ketol-isomerase (EC 5.3.1.9), encoded by ERR2221390.contigs.RAST.CDS.887.
- ATP + D-Fructose 6-phosphate → ADP + D-Fructose 1,6-bisphosphate + H+ in the cytosol. Phosphofructokinase (EC 2.7.1.11), encoded by ERR2221390.contigs.RAST.CDS.2910 or ERR2221390.contigs.RAST.CDS.3546.
- D-Fructose 1,6-bisphosphate ⇌ Dihydroxyacetone phosphate + Glyceraldehyde 3-phosphate in the cytosol. Fructose-Bisphosphate Aldolase (EC 4.1.2.13), encoded by ERR2221390.contigs.RAST.CDS.750 or ERR2221390.contigs.RAST.CDS.3068.
- Dihydroxyacetone phosphate ⇌ Glyceraldehyde 3-phosphate in the cytosol. Triose-Phosphate Isomerase (EC 5.3.1.1), encoded by ERR2221390.contigs.RAST.CDS.1867 or ERR2221390.contigs.RAST.CDS.1691.
- Glyceraldehyde 3-phosphate + NAD+ + phosphate ⇌ 3-Phospho-D-glyceroyl phosphate + H+ + NADH in the cytosol. Glyceraldehyde-3-Phosphate Dehydrogenase (EC 1.2.1.12, 1.2.1.59), encoded by ERR2221390.contigs.RAST.CDS.1389.
- 3-Phospho-D-glycerate + ATP ⇌ 3-Phospho-D-glyceroyl phosphate + ADP in the cytosol. Phosphoglycerate Kinase (EC 2.7.2.3), encoded by ERR2221390.contigs.RAST.CDS.2378.
- D-Glucose 6-phosphate ⇌ D-Fructose 6-phosphate in the cytosol. Glucose-6-Phosphate Isomerase (EC 5.3.1.9), encoded by ERR2221390.contigs.RAST.CDS.887.
- beta D-Glucose 1-phosphate ⇌ beta-D-glucose 6-phosphate in the cytosol. phosphoglucomutase (EC 5.4.2.2), encoded by ERR2221390.contigs.RAST.CDS.3242 or ERR2221390.contigs.RAST.CDS.2327.
- D-Glucose 1-phosphate ⇌ D-Glucose 6-phosphate in the cytosol. Phosphoglucomutase (EC 5.4.2.2, 5.4.2.5, 5.4.2.8), encoded by ERR2221390.contigs.RAST.CDS.2998.
- ATP + beta D-glucose → ADP + beta-D-glucose 6-phosphate + H+ in the cytosol. ATPD-glucose 6-phosphotransferase (EC 2.7.1.1), encoded by ERR2221390.contigs.RAST.CDS.2256 or ERR2221390.contigs.RAST.CDS.3354 or ERR2221390.contigs.RAST.CDS.2590 or ERR2221390.contigs.RAST.CDS.2547 or ERR2221390.contigs.RAST.CDS.2546.
- ATP + D-Tagatose 6-phosphate → ADP + H+ + D-Tagatose 1,6-biphosphate in the cytosol. Phosphofructokinase (EC 2.7.1.11), encoded by ERR2221390.contigs.RAST.CDS.3546 or ERR2221390.contigs.RAST.CDS.2910.
- D-Glycerate 2-phosphate ⇌ 3-Phospho-D-glycerate in the cytosol. Phosphoglycerate Mutase (EC 5.4.2.1, 5.4.2.11, 5.4.2.12), encoded by ERR2221390.contigs.RAST.CDS.3070 or ERR2221390.contigs.RAST.CDS.3594.
- D-Glyceraldehyde + H2O + NAD+ ⇌ D-glycerate + 2 H+ + NADH in the cytosol. D-Glyceraldehyde:NAD+ Oxidoreductase Ec:1.2.1.3, encoded by ERR2221390.contigs.RAST.CDS.2018.

Genes: ERR2221390.contigs.RAST.CDS.1488, ERR2221390.contigs.RAST.CDS.2018, ERR2221390.contigs.RAST.CDS.2903, ERR2221390.contigs.RAST.CDS.750, ERR2221390.contigs.RAST.CDS.3068, ERR2221390.contigs.RAST.CDS.887, ERR2221390.contigs.RAST.CDS.305, ERR2221390.contigs.RAST.CDS.3277, ERR2221390.contigs.RAST.CDS.1372, ERR2221390.contigs.RAST.CDS.1011, ERR2221390.contigs.RAST.CDS.920, ERR2221390.contigs.RAST.CDS.1389, ERR2221390.contigs.RAST.CDS.2546, ERR2221390.contigs.RAST.CDS.2547, ERR2221390.contigs.RAST.CDS.3354, ERR2221390.contigs.RAST.CDS.2256, ERR2221390.contigs.RAST.CDS.2590, ERR2221390.contigs.RAST.CDS.2910, ERR2221390.contigs.RAST.CDS.3546, ERR2221390.contigs.RAST.CDS.2378, ERR2221390.contigs.RAST.CDS.3070, ERR2221390.contigs.RAST.CDS.3594, ERR2221390.contigs.RAST.CDS.2998, ERR2221390.contigs.RAST.CDS.3242, ERR2221390.contigs.RAST.CDS.2327, ERR2221390.contigs.RAST.CDS.412, ERR2221390.contigs.RAST.CDS.877, ERR2221390.contigs.RAST.CDS.475, ERR2221390.contigs.RAST.CDS.1867, ERR2221390.contigs.RAST.CDS.1691